Organism: Adineta steineri. Proteins placed by automatic annotation (unreviewed entries).

Sub-pathway: L-methionine from S-methyl-5-thio-alpha-D-ribose 1-phosphate
Step 1 of 6: S-methyl-5-thioribose-1-phosphate isomerase (EC 5.3.1.23). Genes: QVE165_LOCUS5416 (A0A813UBA4), QVE165_LOCUS45758 (A0A815VTD4)
  5-(methylsulfanyl)-alpha-D-ribose 1-phosphate = 5-(methylsulfanyl)-D-ribulose 1-phosphate [RHEA:19989]
Step 2 of 6: methylthioribulose 1-phosphate dehydratase (EC 4.2.1.109). Genes: QVE165_LOCUS27090 (A0A814V8T9)
  5-(methylsulfanyl)-D-ribulose 1-phosphate = 5-methylsulfanyl-2,3-dioxopentyl phosphate + H2O [RHEA:15549]
Step 5 of 6: acireductone dioxygenase (Ni(2+)-requiring) (EC 1.13.11.53); acireductone dioxygenase (Fe(2+)-requiring) (EC 1.13.11.54). Genes: QVE165_LOCUS40252 (A0A814GTS5)
  1,2-dihydroxy-5-(methylsulfanyl)pent-1-en-3-one + O2 = 3-(methylsulfanyl)propanoate + CO + formate + 2 H(+) [RHEA:14161]
  1,2-dihydroxy-5-(methylsulfanyl)pent-1-en-3-one + O2 = 4-methylsulfanyl-2-oxobutanoate + formate + 2 H(+) [RHEA:24504]
Step 5 of 6: acireductone dioxygenase (Fe(2+)-requiring) (EC 1.13.11.54); acireductone dioxygenase (Ni(2+)-requiring) (EC 1.13.11.53). Genes: QVE165_LOCUS27309 (A0A814YG12), QVE165_LOCUS32709 (A0A815FDH7), QVE165_LOCUS43054 (A0A815SY95)
  1,2-dihydroxy-5-(methylsulfanyl)pent-1-en-3-one + O2 = 4-methylsulfanyl-2-oxobutanoate + formate + 2 H(+) [RHEA:24504]
  1,2-dihydroxy-5-(methylsulfanyl)pent-1-en-3-one + O2 = 3-(methylsulfanyl)propanoate + CO + formate + 2 H(+) [RHEA:14161]

Pathway: L-methionine biosynthesis via salvage pathway (amino-acid biosynthesis) in Adineta steineri.
